Histidine metabolism - Nannocystis pusilla
KEGG pathway npb00340
Organism: Nannocystis pusilla (Prokaryotes > Bacteria > Myxococcota > Nannocystis)
Projected from a reference pathway through KEGG orthologs, so not all of it need apply to this organism.
Only part of this genome's gene assignments is listed here.
Class: Metabolism > Amino acid metabolism

Reactions:
L-Glutamate + L-Cysteine => gamma-L-Glutamyl-L-cysteine. ATP + L-Glutamate + L-Cysteine <=> ADP + Orthophosphate + gamma-L-Glutamyl-L-cysteine (R00894, EC 6.3.2.2). Catalysed by glutamate---cysteine ligase: ACN3NA_05130.
